Organism: Dianthus caryophyllus
Source: PlantRegMap
Method: promoter scan with the factor's binding motif, no further support

Genes with the motif in their promoter (287):
Dca1005, Dca10344, Dca10380, Dca10629, Dca11349, Dca12212, Dca12528, Dca12726, Dca12731, Dca12864, Dca13036, Dca13235, Dca13579, Dca13717, Dca13841, Dca14428, Dca14536, Dca14614, Dca14718, Dca14918, Dca14956, Dca14991, Dca15078, Dca15192, Dca15381,
Dca15451, Dca1582, Dca16123, Dca16216, Dca1643, Dca17073, Dca17285, Dca17382, Dca17546, Dca17638, Dca17697, Dca17939, Dca18086, Dca18135, Dca18175, Dca18436, Dca18685, Dca18758, Dca18783, Dca18969, Dca19292, Dca19317, Dca19318, Dca19332, Dca19463,
Dca19593, Dca20083, Dca20088, Dca20157, Dca2021, Dca2026, Dca20393, Dca20500, Dca20894, Dca21493, Dca21543, Dca21754, Dca21755, Dca22186, Dca22282, Dca22985, Dca23200, Dca23874, Dca23909, Dca24013, Dca24253, Dca24458, Dca24477, Dca24732, Dca24906,
Dca25023, Dca25080, Dca25111, Dca25226, Dca25337, Dca25502, Dca25503, Dca25534, Dca25535, Dca25777, Dca26157, Dca26265, Dca26440, Dca26488, Dca27352, Dca27376, Dca27397, Dca28051, Dca28205, Dca28434, Dca28490, Dca28603, Dca28620, Dca2866, Dca28711,
Dca2887, Dca28889, Dca29121, Dca29206, Dca29635, Dca29985, Dca30294, Dca3055, Dca30838, Dca31117, Dca31191, Dca31450, Dca32013, Dca32088, Dca32129, Dca32145, Dca32152, Dca32300, Dca32336, Dca32370, Dca32655, Dca32781, Dca33030, Dca3305, Dca33246,
Dca33324, Dca33525, Dca33764, Dca33777, Dca33828, Dca3419, Dca34806, Dca35498, Dca35567, Dca3608, Dca36187, Dca36271, Dca36396, Dca36820, Dca36947, Dca37301, Dca3736, Dca3770, Dca38048, Dca38715, Dca38736, Dca38977, Dca3899, Dca39011, Dca39218,
Dca39308, Dca39393, Dca39719, Dca39768, Dca40027, Dca40148, Dca40278, Dca40366, Dca40749, Dca40832, Dca4094, Dca41358, Dca41395, Dca41396, Dca41499, Dca41541, Dca42014, Dca42914, Dca42951, Dca42960, Dca44146, Dca44321, Dca4450, Dca4492, Dca4501,
Dca45162, Dca45242, Dca45361, Dca45449, Dca45513, Dca45711, Dca46034, Dca46069, Dca46440, Dca46590, Dca4681, Dca46891, Dca47139, Dca48321, Dca48461, Dca4848, Dca4858, Dca48661, Dca48732, Dca48839, Dca48982, Dca49266, Dca49317, Dca49345, Dca49553,
Dca5005, Dca50058, Dca50204, Dca50779, Dca50823, Dca50830, Dca5090, Dca51045, Dca51083, Dca51423, Dca51460, Dca51542, Dca51731, Dca5186, Dca51881, Dca52377, Dca52561, Dca52600, Dca52750, Dca52794, Dca52819, Dca53402, Dca53493, Dca5364, Dca53663,
Dca54084, Dca54317, Dca54414, Dca54812, Dca54954, Dca55278, Dca55726, Dca56085, Dca56087, Dca5654, Dca56621, Dca56625, Dca56804, Dca5707, Dca57072, Dca57140, Dca57196, Dca57398, Dca57638, Dca57685, Dca57756, Dca58119, Dca58120, Dca58277, Dca58628,
Dca58663, Dca58692, Dca58889, Dca58994, Dca59336, Dca59865, Dca59886, Dca59989, Dca60212, Dca60367, Dca60404, Dca6050, Dca60607, Dca60893, Dca61104, Dca61321, Dca61469, Dca61519, Dca61905, Dca61962, Dca62073, Dca62521, Dca6309, Dca6326, Dca6442,
Dca6602, Dca6745, Dca6840, Dca7217, Dca7234, Dca7561, Dca7685, Dca8398, Dca9511, Dca9596, Dca9620, Dca9878

Regulon: Dca29105 targets
